PpGpp biosynthesis in Alitibacter langaaensis DSM 22999

Class: Purine metabolism. Proteins placed by automatic annotation (unreviewed entries).

Sub-pathway: ppGpp from GDP
Step 1 of 1: guanosine-3',5'-bis(diphosphate) 3'-diphosphatase (EC 3.1.7.2). Genes: C8D76_101330 (A0A2U0THB0)
  guanosine 3',5'-bis(diphosphate) + H2O = GDP + diphosphate + H(+) [RHEA:14253]
